Coenzyme A biosynthesis in Paenibacillus lemnae

Class: Cofactor biosynthesis. Proteins placed by automatic annotation (unreviewed entries).

Sub-pathway: CoA from (R)-pantothenate
Step 1 of 5: pantothenate kinase (EC 2.7.1.33). Genes: coaX (HII30_18550, A0A848MB66)
  (R)-pantothenate + ATP = (R)-4'-phosphopantothenate + ADP + H(+) [RHEA:16373]
Step 3 of 5: phosphopantothenoylcysteine decarboxylase (EC 4.1.1.36); phosphopantothenate--cysteine ligase (CTP) (EC 6.3.2.5). Genes: coaBC (HII30_02485, A0A848M265)
  N-[(R)-4-phosphopantothenoyl]-L-cysteine + H(+) = (R)-4'-phosphopantetheine + CO2 [RHEA:16793]
  (R)-4'-phosphopantothenate + L-cysteine + CTP = N-[(R)-4-phosphopantothenoyl]-L-cysteine + CMP + diphosphate + H(+) [RHEA:19397]
Step 4 of 5: pantetheine-phosphate adenylyltransferase (EC 2.7.7.3). Genes: coaD (HII30_11990, A0A848M9D3)
  (R)-4'-phosphopantetheine + ATP + H(+) = 3'-dephospho-CoA + diphosphate [RHEA:19801]
Step 5 of 5: dephospho-CoA kinase (EC 2.7.1.24). Genes: coaE (HII30_06705, A0A848M7D0)
  3'-dephospho-CoA + ATP = ADP + CoA + H(+) [RHEA:18245]
